L-proline biosynthesis in Algoriella xinjiangensis

Class: Amino-acid biosynthesis. Proteins placed by automatic annotation (unreviewed entries).

Sub-pathway: L-proline from L-glutamate 5-semialdehyde
Step 1 of 1: pyrroline-5-carboxylate reductase (EC 1.5.1.2). Genes: proC (SAMN05421738_102103, A0A1I4T8E4)
  L-proline + NAD(+) = (S)-1-pyrroline-5-carboxylate + NADH + 2 H(+) [RHEA:14105]
  L-proline + NADP(+) = (S)-1-pyrroline-5-carboxylate + NADPH + 2 H(+) [RHEA:14109]

Not placed at a step:
Other members. Genes: SAMN05421738_106124 (A0A1I4W375)
